IMP biosynthesis via de novo pathway in Pandoraea anhela

Class: Purine metabolism. Proteins placed by automatic annotation (unreviewed entries).

Sub-pathway: IMP from 5-formamido-1-(5-phospho-D-ribosyl)imidazole-4-carboxamide
Step 1 of 1: IMP cyclohydrolase (EC 3.5.4.10); phosphoribosylaminoimidazolecarboxamide formyltransferase (EC 2.1.2.3). Genes: purH (PAN31108_04107, A0A5E4XV59)
  IMP + H2O = 5-formamido-1-(5-phospho-D-ribosyl)imidazole-4-carboxamide [RHEA:18445]
  (6R)-10-formyltetrahydrofolate + 5-amino-1-(5-phospho-beta-D-ribosyl)imidazole-4-carboxamide = 5-formamido-1-(5-phospho-D-ribosyl)imidazole-4-carboxamide + (6S)-5,6,7,8-tetrahydrofolate [RHEA:22192]

Sub-pathway: N(1)-(5-phospho-D-ribosyl)glycinamide from 5-phospho-alpha-D-ribose 1-diphosphate
Step 1 of 2: amidophosphoribosyltransferase (EC 2.4.2.14). Genes: purF (PAN31108_01581, A0A5E4TRT0)
  5-phospho-beta-D-ribosylamine + L-glutamate + diphosphate = 5-phospho-alpha-D-ribose 1-diphosphate + L-glutamine + H2O [RHEA:14905]
Step 2 of 2: phosphoribosylamine--glycine ligase (EC 6.3.4.13). Genes: purD (PAN31108_03011, A0A5E4W2B8)
  5-phospho-beta-D-ribosylamine + glycine + ATP = N(1)-(5-phospho-beta-D-ribosyl)glycinamide + ADP + phosphate + H(+) [RHEA:17453]

Sub-pathway: N(2)-formyl-N(1)-(5-phospho-D-ribosyl)glycinamide from N(1)-(5-phospho-D-ribosyl)glycinamide (10-formyl THF route)
Step 1 of 1: phosphoribosylglycinamide formyltransferase 1 (EC 2.1.2.2). Genes: purN (PAN31108_01804, A0A5E4U3N4)
  N(1)-(5-phospho-beta-D-ribosyl)glycinamide + (6R)-10-formyltetrahydrofolate = N(2)-formyl-N(1)-(5-phospho-beta-D-ribosyl)glycinamide + (6S)-5,6,7,8-tetrahydrofolate + H(+) [RHEA:15053]

Sub-pathway: N(2)-formyl-N(1)-(5-phospho-D-ribosyl)glycinamide from N(1)-(5-phospho-D-ribosyl)glycinamide (formate route)
Step 1 of 1: phosphoribosylglycinamide formyltransferase 2 (EC 6.3.1.21). Genes: purT (PAN31108_05042, A0A5E4Z3Q3)
  N(1)-(5-phospho-beta-D-ribosyl)glycinamide + formate + ATP = N(2)-formyl-N(1)-(5-phospho-beta-D-ribosyl)glycinamide + ADP + phosphate + H(+) [RHEA:24829]

Sub-pathway: 5-amino-1-(5-phospho-D-ribosyl)imidazole from N(2)-formyl-N(1)-(5-phospho-D-ribosyl)glycinamide
Step 1 of 2: phosphoribosylformylglycinamidine synthase (EC 6.3.5.3). Genes: purL (PAN31108_00304, A0A5E4RQ86)
  N(2)-formyl-N(1)-(5-phospho-beta-D-ribosyl)glycinamide + L-glutamine + ATP + H2O = 2-formamido-N(1)-(5-O-phospho-beta-D-ribosyl)acetamidine + L-glutamate + ADP + phosphate + H(+) [RHEA:17129]
Step 2 of 2: phosphoribosylformylglycinamidine cyclo-ligase (EC 6.3.3.1). Genes: purM (PAN31108_01859, A0A5E4U6W8)
  2-formamido-N(1)-(5-O-phospho-beta-D-ribosyl)acetamidine + ATP = 5-amino-1-(5-phospho-beta-D-ribosyl)imidazole + ADP + phosphate + H(+) [RHEA:23032]

Sub-pathway: 5-amino-1-(5-phospho-D-ribosyl)imidazole-4-carboxylate from 5-amino-1-(5-phospho-D-ribosyl)imidazole (N5-CAIR route)
Step 1 of 2: 5-(carboxyamino)imidazole ribonucleotide synthase (EC 6.3.4.18). Genes: purK (PAN31108_01140, A0A5E4T0P2)
  5-amino-1-(5-phospho-beta-D-ribosyl)imidazole + hydrogencarbonate + ATP = 5-carboxyamino-1-(5-phospho-D-ribosyl)imidazole + ADP + phosphate + 2 H(+) [RHEA:19317]
Step 2 of 2: 5-(carboxyamino)imidazole ribonucleotide mutase (EC 5.4.99.18). Genes: purE (PAN31108_01139, A0A5E4T2Q5)
  5-carboxyamino-1-(5-phospho-D-ribosyl)imidazole + H(+) = 5-amino-1-(5-phospho-D-ribosyl)imidazole-4-carboxylate [RHEA:13193]

Sub-pathway: 5-amino-1-(5-phospho-D-ribosyl)imidazole-4-carboxamide from 5-amino-1-(5-phospho-D-ribosyl)imidazole-4-carboxylate
Step 1 of 2: phosphoribosylaminoimidazolesuccinocarboxamide synthase (EC 6.3.2.6). Genes: purC (PAN31108_01138, A0A5E4T0R6)
  5-amino-1-(5-phospho-D-ribosyl)imidazole-4-carboxylate + L-aspartate + ATP = (2S)-2-[5-amino-1-(5-phospho-beta-D-ribosyl)imidazole-4-carboxamido]succinate + ADP + phosphate + 2 H(+) [RHEA:22628]
Step 2 of 2: adenylosuccinate lyase (EC 4.3.2.2). Genes: PAN31108_04572 (A0A5E4YLH3)
  (2S)-2-[5-amino-1-(5-phospho-beta-D-ribosyl)imidazole-4-carboxamido]succinate = 5-amino-1-(5-phospho-beta-D-ribosyl)imidazole-4-carboxamide + fumarate [RHEA:23920]
  N(6)-(1,2-dicarboxyethyl)-AMP = fumarate + AMP [RHEA:16853]

Sub-pathway: formate from 10-formyl-5,6,7,8-tetrahydrofolate
Step 1 of 1: formyltetrahydrofolate deformylase (EC 3.5.1.10). Genes: purU (PAN31108_03968, A0A5E4XMQ4)
  (6R)-10-formyltetrahydrofolate + H2O = (6S)-5,6,7,8-tetrahydrofolate + formate + H(+) [RHEA:19833]
